RNA biosynthesis > transcriptional regulation > Homeobox  transcription factor superfamily > transcription factor (KNOX)
Cenchrus purpureus, MapMan bin assignment (PLAZA 5.0)

Identifier: 15.5.3.4
Parent bin: RNA biosynthesis > transcriptional regulation > Homeobox  transcription factor superfamily

Genes assigned to this bin (26):
GWHGAORA004440, GWHGAORA004441, GWHGAORA009903, GWHGAORA015603, GWHGAORA019151, GWHGAORA019488, GWHGAORA019491, GWHGAORA019775, GWHGAORA019782, GWHGAORA026045, GWHGAORA029302, GWHGAORA029317, GWHGAORA032880, GWHGAORA039506, GWHGAORA039530, GWHGAORA042127, GWHGAORA046610, GWHGAORA046623, GWHGAORA050766, GWHGAORA050783, GWHGAORA051105, GWHGAORA051107, GWHGAORA051454, GWHGAORA054226, GWHGAORA057162,
GWHGAORA058580
